# Biosynthesis of siderophore group nonribosomal peptides - Mycobacterium ostraviense
KEGG pathway mot01053
Organism: Mycobacterium ostraviense (Prokaryotes > Bacteria > Actinomycetota > Mycobacterium)
Genes are placed on KEGG's reference pathway by orthology. The organism may not use every step.
Only part of this genome's gene assignments is listed here.
Class: Metabolism > Metabolism of terpenoids and polyketides

Reactions
- Chorismate <=> Isochorismate (R01717, EC 5.4.4.2). Catalysed by isochorismate synthase: LTS72_18580.

Other genes on the map
- LTS72_06295: non-ribosomal peptide synthetase [K04789]
- mbtD (LTS72_04110): mycobactin polyketide synthetase MbtD [K04791]
- nbtC (LTS72_06275): mycobactin polyketide synthetase MbtD [K04791]
- LTS72_04100: non-ribosomal peptide synthetase [K04792]
- mbtG (LTS72_04095): mycobactin lysine-N-oxygenase [K04793]
- mbtG (LTS72_06270): mycobactin lysine-N-oxygenase [K04793]
